(R)-mevalonate biosynthesis in Halovivax ruber XH-70

Class: Metabolic intermediate biosynthesis. Proteins placed by automatic annotation (unreviewed entries).

Sub-pathway: (R)-mevalonate from acetyl-CoA
Step 3 of 3: hydroxymethylglutaryl-CoA reductase (NADPH) (EC 1.1.1.34). Genes: Halru_1124 (L0IBX7)
  (R)-mevalonate + 2 NADP(+) + CoA = (3S)-3-hydroxy-3-methylglutaryl-CoA + 2 NADPH + 2 H(+) [RHEA:15989]
